Organism: Pseudonocardia kunmingensis. Proteins placed by automatic annotation (unreviewed entries).

Member: pyrroloquinoline-quinone synthase (EC 1.3.3.11). Genes: pqqC (FB558_0416, A0A543DWF2)
  6-(2-amino-2-carboxyethyl)-7,8-dioxo-1,2,3,4,7,8-hexahydroquinoline-2,4-dicarboxylate + 3 O2 = pyrroloquinoline quinone + 2 H2O2 + 2 H2O + H(+) [RHEA:10692]
Member: PqqA peptide cyclase (EC 1.21.98.4). Genes: pqqE (FB558_0418, A0A543DWH4)
  [PQQ precursor protein] + S-adenosyl-L-methionine = E-Y cross-linked-[PQQ precursor protein] + 5'-deoxyadenosine + L-methionine + H(+) [RHEA:56836]
Other members. Genes: pqqB (FB558_0415, A0A543DWF6), FB558_0417 (A0A543DWG9)

Pathway: pyrroloquinoline quinone biosynthesis (cofactor biosynthesis) in Pseudonocardia kunmingensis.
